Organism: Dracunculus medinensis. Proteins placed by automatic annotation (unreviewed entries).

Sub-pathway: L-asparagine from L-aspartate (L-Gln route)
Step 1 of 1: asparagine synthase (glutamine-hydrolyzing) (EC 6.3.5.4). Genes: DME_LOCUS6366 (A0A0N4U593), DME_LOCUS1981 (A0A0N4UJE9)
  L-aspartate + L-glutamine + ATP + H2O = L-asparagine + L-glutamate + AMP + diphosphate + H(+) [RHEA:12228]

Pathway: L-asparagine biosynthesis (amino-acid biosynthesis) in Dracunculus medinensis.
